One subsystem of AGORA2 Virgibacillus senegalensis SK 1, a genome-scale metabolic model of Virgibacillus senegalensis SK 1, version 2.01: 8 reactions and 8 genes.

1. acetyl-CoA C-acyltransferase (butanoyl-CoA) (r), EC 2.3.1.16
   Acetyl-CoA + Butanoyl-CoA <=> 3-Oxohexanoyl-CoA + CoA  (cytosol)
   Genes: BN1067_RS06420 or (BN1067_RS08580 or BN1067_RS10120) or (BN1067_RS08580 or BN1067_RS10120)

2. acetyl-CoA C-acyltransferase (hexanoyl-CoA) (r), EC 2.3.1.16
   Acetyl-CoA + Hexanoyl-CoA (n-C6:0CoA) <=> 3-Oxooctanoyl-CoA + CoA  (cytosol)
   Genes: BN1067_RS06420 or (BN1067_RS10120 or BN1067_RS08580)

3. acetyl-CoA C-acyltransferase (octanoyl-CoA) (r), EC 2.3.1.16
   Acetyl-CoA + Octanoyl-CoA (n-C8:0CoA) <=> 3-Oxodecanoyl-CoA + CoA  (cytosol)
   Genes: BN1067_RS06420 or (BN1067_RS10120 or BN1067_RS08580)

4. acetyl-CoA C-acyltransferase (decanoyl-CoA) (r), EC 2.3.1.16
   Acetyl-CoA + Decanoyl-CoA (n-C10:0CoA) <=> 3-Oxododecanoyl-CoA + CoA  (cytosol)
   Genes: BN1067_RS06420 or (BN1067_RS10120 or BN1067_RS08580)

5. acetyl-CoA C-acyltransferase (dodecanoyl-CoA) (r), EC 2.3.1.16
   Acetyl-CoA + Dodecanoyl-CoA (n-C12:0CoA) <=> 3-Oxotetradecanoyl-CoA + CoA  (cytosol)
   Genes: BN1067_RS06420 or (BN1067_RS08580 or BN1067_RS10120)

6. acetyl-CoA C-acyltransferase (tetradecanoyl-CoA) (r), EC 2.3.1.16
   Acetyl-CoA + Tetradecanoyl-CoA (n-C14:0CoA) <=> 3-oxopalmitoyl-CoA(4-) + CoA  (cytosol)
   Genes: BN1067_RS06420 or (BN1067_RS08580 or BN1067_RS10120)

7. Acetyl Coenzyme A Acp Transacylase, EC 2.3.1.38
   acyl carrier protein + Acetyl-CoA <=> Acetyl-ACP + CoA  (cytosol)
   Genes: BN1067_RS19005 and (BN1067_RS19000 or BN1067_RS05005 or BN1067_RS05020)

8. Malonyl Coenzyme A-Acp Transacylase, EC 2.3.1.85
   acyl carrier protein + Malonyl-CoA <=> CoA + Malonyl-[acyl-carrier protein]  (cytosol)
   Genes: BN1067_RS15310

Subsystem: Fatty acid oxidation